AMP biosynthesis via de novo pathway in Aliidiomarina shirensis

Class: Purine metabolism. Proteins placed by automatic annotation (unreviewed entries).

Sub-pathway: AMP from IMP
Step 1 of 2: adenylosuccinate synthase (EC 6.3.4.4). Genes: purA (CWE13_06760, A0A432WV46)
  IMP + L-aspartate + GTP = N(6)-(1,2-dicarboxyethyl)-AMP + GDP + phosphate + 2 H(+) [RHEA:15753]
Step 2 of 2: adenylosuccinate lyase (EC 4.3.2.2). Genes: CWE13_01605 (A0A432WX75)
  N(6)-(1,2-dicarboxyethyl)-AMP = fumarate + AMP [RHEA:16853]
  (2S)-2-[5-amino-1-(5-phospho-beta-D-ribosyl)imidazole-4-carboxamido]succinate = 5-amino-1-(5-phospho-beta-D-ribosyl)imidazole-4-carboxamide + fumarate [RHEA:23920]
